Lipopolysaccharide biosynthesis in Pacificimonas flava

Class: Bacterial outer membrane biogenesis. Proteins placed by automatic annotation (unreviewed entries).

Member: 3-deoxy-8-phosphooctulonate synthase (EC 2.5.1.55). Genes: kdsA (C725_2627, M2TJY1)
  D-arabinose 5-phosphate + phosphoenolpyruvate + H2O = 3-deoxy-alpha-D-manno-2-octulosonate-8-phosphate + phosphate [RHEA:14053]
